Organism: Zostera marina
Source: MapMan bin assignment (PLAZA 5.0)

Ribonucleoside-diphosphate reductase heterodimer (3):
Zosma05g09940, Zosma04g03450, Zosma05g10010

Thymidylate synthase (1):
Zosma05g01800

MapMan bin: Nucleotide metabolism > deoxynucleotides > biosynthesis
Identifier: 6.3.1
Parent bin: Nucleotide metabolism > deoxynucleotides
Child terms with annotated genes: Nucleotide metabolism > deoxynucleotides > biosynthesis > ribonucleoside-diphosphate reductase heterodimer (3); Nucleotide metabolism > deoxynucleotides > biosynthesis > thymidylate synthase (1)
